Multi-process regulation > RAM (Regulation of Ace2 and Morphogenesis) signalling > scaffold component (MO25)
Ananas comosus, MapMan bin assignment (PLAZA 5.0)

Identifier: 27.12.4
Parent bin: Multi-process regulation > RAM (Regulation of Ace2 and Morphogenesis) signalling

Genes assigned to this bin (3):
- Aco012272
- Aco020735
- Aco022705
